4-hydroxyphenylpyruvate biosynthesis

Organism: Musa balbisiana
Source: MbalbisianaCyc enzyme list, placed on PMN pathways by enzyme name (computationally predicted pathway/genome database)

Identifier: PWY-5886
Synonyms: 4-hydroxyphenylpyruvic acid biosynthesis
Pathway class: Aromatic Compound Biosynthesis
Part of: superpathway of plastoquinol biosynthesis
Evidence in the reference record: computational

Summary (from the reference record of this pathway):
The conversion of L-tyrosine to 3-(4-hydroxyphenyl)pyruvate by an aminotransferase is a common reaction, found in most organisms. In some organisms it is part of degradative pathways (as in L-tyrosine degradation I) while in others it is part of biosynthetic pathways (as in plastoquinol-9 biosynthesis I). 3-(4-hydroxyphenyl)pyruvate is an central precursor, which is used for the synthesis of primary metabolites such as plastoquinone-9 and vitamin E, both important quinones found in all oxygenic photosynthetic organisms, as well as secondary metabolites, such as rosmarinate.

Reaction steps:
1. L-tyrosine + 2-oxoglutarate <=> 3-(4-hydroxyphenyl)pyruvate + L-glutamate (EC 2.6.1.1, 2.6.1.57, 2.6.1.5, 2.6.1.27; TYROSINE-AMINOTRANSFERASE-RXN)
   enzyme: tyrosine aminotransferase, encoded by ITC1587_BCHR9_G28175, ITC1587_BCHR3_G06269, ITC1587_BCHR7_G19478, ITC1587_BCHR1_G01663, ITC1587_BCHR5_G12891

Genes (5): ITC1587_BCHR9_G28175, ITC1587_BCHR3_G06269, ITC1587_BCHR7_G19478, ITC1587_BCHR1_G01663, ITC1587_BCHR5_G12891
